Arginine and proline metabolism - Enterovibrio litoreus
KEGG pathway elit00330
Organism: Enterovibrio litoreus (Prokaryotes > Bacteria > other Gammaproteobacteria > Enterovibrio)
Derived from the reference map by orthology, which does not show that the pathway is active here.
Only part of this genome's gene assignments is listed here.
Class: Metabolism > Amino acid metabolism

Proline degradation, proline => glutamate (module M00970, complete in this genome):
1. L-Proline => (S)-1-Pyrroline-5-carboxylate. L-Proline + Quinone <=> (S)-1-Pyrroline-5-carboxylate + Hydroquinone (R01253, EC 1.5.5.2). Catalysed by RHH-type transcriptional regulator, proline utilization regulon repressor / proline dehydrogenase / delta 1-pyrroline-5-carboxylate dehydrogenase: putA (AB8599_18520).
2. (S)-1-Pyrroline-5-carboxylate <=> L-Glutamate 5-semialdehyde. L-Glutamate 5-semialdehyde <=> (S)-1-Pyrroline-5-carboxylate + H2O (R03314). Non-enzymatic.
3. L-Glutamate 5-semialdehyde => L-Glutamate. L-Glutamate 5-semialdehyde + NADP+ + H2O <=> L-Glutamate + NADPH + H+ (R13148, EC 1.2.1.88). Catalysed by RHH-type transcriptional regulator, proline utilization regulon repressor / proline dehydrogenase / delta 1-pyrroline-5-carboxylate dehydrogenase: putA.

Polyamine biosynthesis, arginine => agmatine => putrescine => spermidine (module M00133, partly present):
1. L-Arginine => Agmatine. L-Arginine <=> Agmatine + CO2 (R00566, EC 4.1.1.19). Catalysed by arginine decarboxylase: speA (AB8599_04030).
2. Agmatine => Putrescine. Agmatine + H2O <=> Putrescine + Urea (R01157, EC 3.5.3.11). Catalysed by agmatinase: speB (AB8599_04025), speB (AB8599_20435).
3. New starting compound: S-Adenosyl-L-methionine => S-Adenosylmethioninamine. Reaction R00178.
4. S-Adenosylmethioninamine + Putrescine => Spermidine. Reaction R01920.

Proline biosynthesis, glutamate => proline (module M00015, partly present):
1. L-Glutamate => L-Glutamyl 5-phosphate. ATP + L-Glutamate <=> ADP + L-Glutamyl 5-phosphate (R00239, EC 2.7.2.11). Catalysed by glutamate 5-kinase: proB (AB8599_03565).
2. L-Glutamyl 5-phosphate => L-Glutamate 5-semialdehyde. Reaction R03313.
3. L-Glutamate 5-semialdehyde <=> (S)-1-Pyrroline-5-carboxylate. L-Glutamate 5-semialdehyde <=> (S)-1-Pyrroline-5-carboxylate + H2O (R03314). Non-enzymatic.
4. (S)-1-Pyrroline-5-carboxylate <=> L-Proline. L-Proline + NADP+ <=> (S)-1-Pyrroline-5-carboxylate + NADPH + H+ (R01251, EC 1.5.1.2). Catalysed by pyrroline-5-carboxylate reductase: proC (AB8599_13330).

Further reactions:
* L-Arginine => N2-Succinyl-L-arginine. Succinyl-CoA + L-Arginine <=> CoA + N2-Succinyl-L-arginine (R00832, EC 2.3.1.109). Catalysed by arginine N-succinyltransferase: astA (AB8599_14580).
* N-Succinyl-L-glutamate 5-semialdehyde => N-Succinyl-L-glutamate. N-Succinyl-L-glutamate 5-semialdehyde + NAD+ + H2O <=> N-Succinyl-L-glutamate + NADH + H+ (R05049, EC 1.2.1.71). Catalysed by succinylglutamic semialdehyde dehydrogenase: astD (AB8599_14575).
* (S)-1-Pyrroline-5-carboxylate <=> L-Proline. L-Proline + NAD+ <=> (S)-1-Pyrroline-5-carboxylate + NADH + H+ (R01248, EC 1.5.1.2). Catalysed by pyrroline-5-carboxylate reductase: proC.
* L-Arginine => L-Ornithine. L-Arginine + H2O <=> L-Ornithine + Urea (R00551, EC 3.5.3.1). Catalysed by arginase: rocF (AB8599_16275).
* Carboxyspermidine => Spermidine. Carboxyspermidine <=> Spermidine + CO2 (R09081, EC 4.1.1.96). Catalysed by carboxynorspermidine decarboxylase: nspC (AB8599_05455).
* L-Glutamate 5-semialdehyde => L-Glutamate. L-Glutamate 5-semialdehyde + NAD+ + H2O <=> L-Glutamate + NADH + H+ (R00245, EC 1.2.1.88). Catalysed by RHH-type transcriptional regulator, proline utilization regulon repressor / proline dehydrogenase / delta 1-pyrroline-5-carboxylate dehydrogenase: putA.
* (S)-1-Pyrroline-5-carboxylate => L-Glutamate. (S)-1-Pyrroline-5-carboxylate + NAD+ + 2 H2O <=> L-Glutamate + NADH + H+ (R00707, EC 1.2.1.88). Catalysed by RHH-type transcriptional regulator, proline utilization regulon repressor / proline dehydrogenase / delta 1-pyrroline-5-carboxylate dehydrogenase: putA.
* L-1-Pyrroline-3-hydroxy-5-carboxylate => Hydroxyproline. Hydroxyproline + NAD+ <=> L-1-Pyrroline-3-hydroxy-5-carboxylate + NADH + H+ (R03291, EC 1.5.1.2). Catalysed by pyrroline-5-carboxylate reductase: proC.
* L-1-Pyrroline-3-hydroxy-5-carboxylate => Hydroxyproline. Hydroxyproline + NADP+ <=> L-1-Pyrroline-3-hydroxy-5-carboxylate + NADPH + H+ (R03293, EC 1.5.1.2). Catalysed by pyrroline-5-carboxylate reductase: proC.
* L-4-Hydroxyglutamate semialdehyde => L-erythro-4-Hydroxyglutamate. L-erythro-4-Hydroxyglutamate + NADH + H+ <=> L-4-Hydroxyglutamate semialdehyde + NAD+ + H2O (R05051, EC 1.2.1.88). Catalysed by RHH-type transcriptional regulator, proline utilization regulon repressor / proline dehydrogenase / delta 1-pyrroline-5-carboxylate dehydrogenase: putA.
* L-1-Pyrroline-3-hydroxy-5-carboxylate => L-erythro-4-Hydroxyglutamate. L-1-Pyrroline-3-hydroxy-5-carboxylate + NAD+ + 2 H2O <=> L-erythro-4-Hydroxyglutamate + NADH + H+ (R04444, EC 1.2.1.88). Catalysed by RHH-type transcriptional regulator, proline utilization regulon repressor / proline dehydrogenase / delta 1-pyrroline-5-carboxylate dehydrogenase: putA.
* L-1-Pyrroline-3-hydroxy-5-carboxylate => L-erythro-4-Hydroxyglutamate. L-1-Pyrroline-3-hydroxy-5-carboxylate + NADP+ + 2 H2O <=> L-erythro-4-Hydroxyglutamate + NADPH + H+ (R04445, EC 1.2.1.88). Catalysed by RHH-type transcriptional regulator, proline utilization regulon repressor / proline dehydrogenase / delta 1-pyrroline-5-carboxylate dehydrogenase: putA.
* Carboxynorspermidine => Norspermidine. Carboxynorspermidine <=> Norspermidine + CO2 (R09082, EC 4.1.1.96). Catalysed by carboxynorspermidine decarboxylase: nspC.

Modules complete in this genome:
* Proline degradation, proline => glutamate (M00970)
